Pathway: Sulfur relay system - Thermobacillus composti
KEGG pathway tco04122
Organism: Thermobacillus composti (Prokaryotes > Bacteria > Bacilli > Thermobacillus)
Genes are placed on KEGG's reference pathway by orthology. The organism may not use every step.
Class: Genetic Information Processing > Folding, sorting and degradation

Ubiquitin and ubiquitin-like proteins (Ubls) are signalling messengers that control many cellular functions, such as cell proliferation, apoptosis, and DNA repair. It is suggested that Ub-protein modification evolved from prokaryotic sulfurtransfer systems. Molybdenum cofactor (Moco) and thiamin are sulfur-containing cofactors whose biosynthesis includes a key sulfur transfer step that uses unique sulfur carrier proteins, MoaD and ThiS. Ubiquitin, MoaD, and ThiS are all structurally related proteins whose C-termini are activated through adenylation by homologous E1-like enzymes. s2T biosynthesis may share similar chemistry with Moco and thiamin synthesis. In Saccharomyces cerevisiae, Urm1 and Uba4 function as part of a ubl protein conjugation system, though they have sequence homology to bacterial sulfur-transfer enzymes and the ability to function in sulfur transfer.

Interactions and regulation (reference wiring, genes placed by orthology):
- Key: -> activation, -| inhibition, => induced expression, =| repressed expression, --- binding, -+- dissociation, ..> indirect effect, -/- lost interaction, ... state change.
- Theco_2347 [iscS]/Theco_2493 [iscS] -> Theco_3597 [TST]
- Theco_2347 [iscS]/Theco_2493 [iscS] -> Theco_3804 [tusA]
- Theco_2647 [moaX] --- Theco_1138 [moeB]/Theco_2648 [moeB]
- Theco_2647 [moaX] -> Theco_2647 [moaX]
- Theco_2347 [iscS]/Theco_2493 [iscS] -> Theco_1138 [moeB]/Theco_2648 [moeB]
- Theco_2347 [iscS]/Theco_2493 [iscS] -> Theco_2346 [thiI]

Genes:
- Theco_2347: cysteine desulfurase family protein [K04487; EC 2.8.1.7]
- Theco_2493: cysteine desulfurase family protein [K04487; EC 2.8.1.7]
- Theco_3597: rhodanese-related sulfurtransferase [K01011; EC 2.8.1.1, 2.8.1.2]
- Theco_3804: putative redox protein, regulator of disulfide bond formation [K04085; EC 2.8.1.-]
- Theco_2495: tRNA (5-methylaminomethyl-2-thiouridylate)-methyltransferase [K00566; EC 2.8.1.13]
- Theco_2646: molybdenum cofactor biosynthesis protein
- Theco_2647: molybdopterin converting factor, large subunit [K21142; EC 2.8.1.12]
- Theco_1138: dinucleotide-utilizing enzyme possibly involved in molybdopterin or thiamin biosynthesis [K21029; EC 2.7.7.80]
- Theco_2648: dinucleotide-utilizing enzyme possibly involved in molybdopterin or thiamin biosynthesis [K21029; EC 2.7.7.80]
- Theco_0563: molybdenum cofactor biosynthesis protein MoaC [K03637; EC 4.6.1.17]
- Theco_2346: thiazole biosynthesis/tRNA modification protein ThiI [K03151; EC 2.8.1.4]
